maker-scaffold04558-augustus-gene-0.9 targets
Castanea mollissima, PlantRegMap

Genes with the motif in their promoter (1440):
g49232, g1715, maker-scaffold23871-snap-gene-0.2, g24202, maker-scaffold04448-augustus-gene-0.11, g35686, maker-scaffold15429-snap-gene-0.5, g23738, g73281, g34008, augustus_masked-scaffold06202-abinit-gene-0.3, g69151, g70427, g2690, g39834, g49178, augustus_masked-scaffold14323-abinit-gene-0.0, g70385, g10718, maker-scaffold00266-augustus-gene-0.36, g14988, g15054, g25483, g9476, g78731,
g68820, g53918, g59752, maker-scaffold01199-snap-gene-0.30, g48045, g47537, maker-scaffold03771-augustus-gene-0.14, g69218, g19915, g71683, maker-scaffold13218-snap-gene-0.5, g20514, g32558, maker-scaffold02732-snap-gene-0.20, augustus_masked-scaffold03935-abinit-gene-0.4, g45222, g70426, g69974, g60830, maker-scaffold11938-snap-gene-0.9, g6984, g47264, g64499, g53767, g40241,
g60509, augustus_masked-scaffold04905-abinit-gene-0.1, g79005, maker-scaffold00229-augustus-gene-0.44, g46276, g31582, g46822, g7983, g61546, g37183, g11819, maker-scaffold03289-augustus-gene-0.33, g33161, g74689, g2291, g20679, g42786, g49901, g43955, g17169, augustus_masked-scaffold05815-abinit-gene-0.3, augustus_masked-scaffold07481-abinit-gene-0.2, g11765, g36349, g5445,
g24486, g16776, g12477, g26948, g39596, g61640, g75666, g47325, maker-scaffold02443-augustus-gene-0.23, augustus_masked-scaffold16456-abinit-gene-0.0, maker-scaffold03000-snap-gene-0.24, g31372, snap_masked-scaffold02380-abinit-gene-0.20, maker-scaffold20019-snap-gene-0.1, snap_masked-scaffold23258-abinit-gene-0.3, maker-scaffold15096-snap-gene-0.10, augustus_masked-scaffold02463-abinit-gene-0.2, g51152, g10004, snap_masked-scaffold04876-abinit-gene-0.16, augustus_masked-scaffold06478-abinit-gene-0.1, g79906, g6473, snap_masked-scaffold01951-abinit-gene-0.23, g53740,
g37490, g44117, maker-scaffold07572-augustus-gene-0.13, g10041, g62902, g65535, g48038, g6991, g13950, g41666, snap_masked-scaffold05147-abinit-gene-0.8, g65283, g6808, maker-scaffold04125-augustus-gene-0.10, g14034, g57801, g26101, g73039, snap_masked-scaffold07882-abinit-gene-0.9, g64665, g25015, g13602, g31899, maker-scaffold12741-augustus-gene-0.8, g46739,
g62911, g28034, g23969, g14131, g25645, g1088, g42886, g54850, g70767, g67772, g72986, augustus_masked-scaffold03383-abinit-gene-0.3, augustus_masked-scaffold06608-abinit-gene-0.1, maker-scaffold07495-snap-gene-0.14, g37983, g3876, g47006, g6055, g6165, maker-scaffold00033-snap-gene-2.11, g12502, g13820, augustus_masked-scaffold04948-abinit-gene-0.0, g47703, g71756,
maker-scaffold01192-snap-gene-0.22, augustus_masked-scaffold13275-abinit-gene-0.0, g12501, maker-scaffold01151-snap-gene-0.30, g12087, g26016, augustus_masked-scaffold00278-abinit-gene-0.4, maker-scaffold03259-augustus-gene-0.38, maker-scaffold01714-snap-gene-0.37, g42044, g44995, g58594, maker-scaffold07939-snap-gene-0.15, maker-scaffold01232-augustus-gene-0.22, augustus_masked-scaffold01281-abinit-gene-0.1, augustus_masked-scaffold03588-abinit-gene-0.4, augustus_masked-scaffold07335-abinit-gene-0.0, g7117, maker-scaffold07766-augustus-gene-0.10, g25623, g5811, g44478, g16469, g63476, g45159,
snap_masked-scaffold00047-abinit-gene-0.19, g29841, g9108, g69982, g15386, g40416, g38596, augustus_masked-scaffold02172-abinit-gene-0.2, maker-scaffold03445-augustus-gene-0.20, g21186, g16247, maker-scaffold06900-snap-gene-0.16, maker-scaffold00526-augustus-gene-1.4, maker-scaffold00862-augustus-gene-0.43, g60740, g49128, g33217, g38067, maker-scaffold14933-augustus-gene-0.4, augustus_masked-scaffold00472-abinit-gene-0.0, maker-scaffold14206-augustus-gene-0.3, g33778, g69818, g59914, maker-scaffold16535-snap-gene-0.6,
maker-scaffold04100-augustus-gene-0.17, maker-scaffold03091-augustus-gene-0.19, snap_masked-scaffold14190-abinit-gene-0.3, maker-scaffold00505-augustus-gene-0.42, g62258, g56077, g49236, g42919, g498, g74133, g48301, g18096, g72579, augustus_masked-scaffold12641-abinit-gene-0.4, g53943, g60814, augustus_masked-scaffold02643-abinit-gene-0.1, g7476, maker-scaffold04383-snap-gene-0.13, g26201, g11844, g36553, g34471, g21137, g15792,
g28249, snap_masked-scaffold07251-abinit-gene-0.5, g66925, g71244, g54002, g15706, g18122, snap_masked-scaffold00027-abinit-gene-0.26, g68769, g54760, augustus_masked-scaffold21125-abinit-gene-0.0, maker-scaffold00463-augustus-gene-0.26, g23539, g7191, g27120, augustus_masked-scaffold15571-abinit-gene-0.2, g13394, g35439, snap_masked-scaffold21023-abinit-gene-0.2, g64668, g75255, g11250, maker-scaffold05291-augustus-gene-0.16, g3185, g3039,
g11421, g13716, maker-scaffold18051-snap-gene-0.4, maker-scaffold09089-snap-gene-0.7, g3019, augustus_masked-scaffold19234-abinit-gene-0.1, maker-scaffold07005-augustus-gene-0.14, g48928, maker-scaffold22996-augustus-gene-0.4, augustus_masked-scaffold02792-abinit-gene-0.6, g61113, maker-scaffold04394-snap-gene-0.13, g60721, maker-scaffold00128-augustus-gene-1.30, maker-scaffold00719-augustus-gene-0.53, g50045, snap_masked-scaffold03517-abinit-gene-0.22, g67017, g19932, g51473, g7035, g34474, maker-scaffold03240-snap-gene-0.23, g66697, g60923,
g34473, g76059, g2839, snap_masked-scaffold01215-abinit-gene-0.30, g35362, g68947, g76622, maker-scaffold04049-snap-gene-0.25, maker-scaffold00457-augustus-gene-1.13, g2926, maker-scaffold00980-augustus-gene-0.35, g19777, augustus_masked-scaffold04456-abinit-gene-0.3, g51153, g40505, g42226, augustus_masked-scaffold00059-abinit-gene-1.7, g8541, g39932, g25366, augustus_masked-scaffold02058-abinit-gene-0.12, g25270, g8198, g46744, snap_masked-scaffold36230-abinit-gene-0.0,
g28299, g74967, augustus_masked-scaffold00364-abinit-gene-1.1, g4317, g20198, g69389, g22702, maker-scaffold08254-augustus-gene-0.9, g29844, g58192, maker-scaffold02908-snap-gene-0.27, g17966, maker-scaffold01016-augustus-gene-0.34, g32559, g29092, maker-scaffold00678-augustus-gene-0.21, g15632, maker-scaffold04063-snap-gene-0.28, snap_masked-scaffold05171-abinit-gene-0.8, g65490, g31085, augustus_masked-scaffold16667-abinit-gene-0.0, g55154, g28185, g6432,
g47040, g60891, g25723, g15266, maker-scaffold22263-augustus-gene-0.2, g2175, g25115, g1356, g43205, g70889, maker-scaffold04758-snap-gene-0.15, snap_masked-scaffold09964-abinit-gene-0.5, g27697, maker-scaffold05438-augustus-gene-0.7, snap_masked-scaffold40975-abinit-gene-0.1, g22853, g75838, g48095, g47376, maker-scaffold00383-snap-gene-0.23, augustus_masked-scaffold34284-abinit-gene-0.0, g61614, g5106, g69823, g4977,
g76300, g38707, g33043, maker-scaffold02273-snap-gene-0.31, g19672, maker-scaffold03451-snap-gene-0.15, g76725, g68064, g28288, augustus_masked-scaffold01893-abinit-gene-0.11, augustus_masked-scaffold01977-abinit-gene-0.3, g51950, maker-scaffold08721-snap-gene-0.13, maker-scaffold26136-augustus-gene-0.4, g33719, g42875, g31299, g16466, g4551, g8014, g7993, g65061, g11488, g76069, maker-scaffold22369-augustus-gene-0.4,
maker-scaffold00679-augustus-gene-0.44, augustus_masked-scaffold26388-abinit-gene-0.0, g21171, g62260, g25095, augustus_masked-scaffold13889-abinit-gene-0.2, g22952, g47019, g49369, g25580, maker-scaffold00851-snap-gene-0.51, g62117, maker-scaffold02356-augustus-gene-0.21, g6922, g14128, augustus_masked-scaffold00053-abinit-gene-1.10, g44470, g16347, g25183, g8881, g17274, g18454, g27555, maker-scaffold01019-augustus-gene-0.30, g37672,
g21045, g29700, maker-scaffold08914-augustus-gene-0.7, g28529, g25545, g51278, g22649, maker-scaffold00042-snap-gene-1.42, g80175, g17647, g20552, g77257, g69002, g54138, g53040, g2816, augustus_masked-scaffold03146-abinit-gene-0.4, g35540, augustus_masked-scaffold06016-abinit-gene-0.0, g11659, g26959, g60434, g45962, augustus_masked-scaffold00283-abinit-gene-1.3, g38327,
g58293, g60111, g2440, g25749, maker-scaffold04575-augustus-gene-0.13, maker-scaffold18129-snap-gene-0.4, g45964, g27148, maker-scaffold07122-augustus-gene-0.12, g28990, g63729, maker-scaffold02658-augustus-gene-0.21, g17845, g17536, g45338, g12073, maker-scaffold01955-snap-gene-0.32, g56144, g51109, g28736, maker-scaffold06665-augustus-gene-0.12, g7195, g20057, g74923, maker-scaffold09225-snap-gene-0.9,
g57650, g27344, g8199, g53125, g20830, g29551, g69702, augustus_masked-scaffold06541-abinit-gene-0.0, g55848, maker-scaffold07586-augustus-gene-0.6, maker-scaffold00573-augustus-gene-1.9, g70466, g20353, augustus_masked-scaffold05415-abinit-gene-0.3, g58696, g60551, g1489, maker-scaffold01420-snap-gene-0.35, g35830, g62511, g30301, g40138, maker-scaffold07709-snap-gene-0.14, g14402, g44672,
g77258, snap_masked-scaffold00647-abinit-gene-0.34, augustus_masked-scaffold02611-abinit-gene-0.5, augustus_masked-scaffold00765-abinit-gene-0.3, g63632, g999, g42647, snap_masked-scaffold40505-abinit-gene-0.1, g21837, g37910, maker-scaffold04325-augustus-gene-0.6, g78907, g79946, g37826, g31458, g30695, g38990, maker-scaffold19385-snap-gene-0.5, maker-scaffold13052-augustus-gene-0.10, g8277, g25973, g26627, g36247, g9066, g53375,
augustus_masked-scaffold05178-abinit-gene-0.0, maker-scaffold00828-snap-gene-0.33, g67561, g6748, g50185, maker-scaffold02203-augustus-gene-0.24, g10824, maker-scaffold10073-snap-gene-0.11, snap_masked-scaffold01312-abinit-gene-0.28, g31192, maker-scaffold12508-snap-gene-0.8, snap_masked-scaffold00291-abinit-gene-0.22, g8188, g15073, g41394, maker-scaffold07085-augustus-gene-0.8, g16176, maker-scaffold02795-augustus-gene-0.14, g54567, maker-scaffold00364-snap-gene-0.53, maker-scaffold16038-snap-gene-0.3, g21890, g54523, maker-scaffold12885-augustus-gene-0.7, maker-scaffold01442-augustus-gene-0.23,
g7661, g56827, g26908, g1483, g49190, maker-scaffold03673-snap-gene-0.36, augustus_masked-scaffold10363-abinit-gene-0.1, augustus_masked-scaffold08159-abinit-gene-0.3, g70384, g33483, g54272, g22335, g25468, augustus_masked-scaffold05623-abinit-gene-0.1, g47885, g62222, augustus_masked-scaffold02834-abinit-gene-0.5, g50970, g46252, g32601, g35566, maker-scaffold04465-augustus-gene-0.26, g6483, maker-scaffold09463-augustus-gene-0.8, maker-scaffold09035-snap-gene-0.9,
maker-scaffold01276-augustus-gene-0.31, maker-scaffold04558-augustus-gene-0.9, g23508, g59064, g22531, g17482, g52737, g49076, augustus_masked-scaffold05238-abinit-gene-0.0, g55919, maker-scaffold14010-snap-gene-0.3, g40432, g74808, g19671, maker-scaffold00045-snap-gene-1.67, g29675, g62116, maker-scaffold29441-augustus-gene-0.3, augustus_masked-scaffold09184-abinit-gene-0.3, maker-scaffold15247-augustus-gene-0.6, g59724, g72263, maker-scaffold05863-augustus-gene-0.15, g28710, g3036,
g23783, g48941, g10062, g28035, g48685, g64659, maker-scaffold13640-augustus-gene-0.3, snap_masked-scaffold01891-abinit-gene-0.20, g66506, maker-scaffold14926-augustus-gene-0.5, g55178, g73241, g46950, g22942, maker-scaffold00870-snap-gene-0.38, maker-scaffold02123-augustus-gene-0.28, g57361, maker-scaffold09175-augustus-gene-0.7, maker-scaffold19597-snap-gene-0.4, g43141, g47174, g31224, snap_masked-scaffold02060-abinit-gene-0.13, augustus_masked-scaffold20192-abinit-gene-0.0, g22626,
g41299, g3719, maker-scaffold00483-augustus-gene-0.31, g9218, g11984, g62161, augustus_masked-scaffold05314-abinit-gene-0.0, g78920, g24057, g66601, augustus_masked-scaffold02916-abinit-gene-0.10, maker-scaffold16445-augustus-gene-0.1, g39652, maker-scaffold01426-augustus-gene-0.28, g50905, augustus_masked-scaffold22425-abinit-gene-0.0, g7831, g39268, g73825, g57667, g29409, g30859, g3777, maker-scaffold19766-augustus-gene-0.3, g11203,
maker-scaffold13946-augustus-gene-0.8, maker-scaffold01925-snap-gene-0.31, g14295, g33852, augustus_masked-scaffold03544-abinit-gene-0.6, g73333, g21414, g59549, g31562, g46781, maker-scaffold02605-snap-gene-0.22, g60743, g60609, g50109, maker-scaffold04474-augustus-gene-0.19, maker-scaffold02123-snap-gene-0.29, g10294, g66555, maker-scaffold08958-augustus-gene-0.7, g28477, g37349, snap_masked-scaffold08937-abinit-gene-0.3, g50563, maker-scaffold29928-augustus-gene-0.0, g75682,
maker-scaffold09199-augustus-gene-0.12, g30822, maker-scaffold18425-snap-gene-0.4, g53597, maker-scaffold00687-augustus-gene-0.35, g40070, g39970, augustus_masked-scaffold09459-abinit-gene-0.0, g16660, maker-scaffold01214-augustus-gene-0.34, snap_masked-scaffold01586-abinit-gene-0.26, g54066, g73759, g43689, g17220, g34335, g43763, g36996, g13850, g30699, maker-scaffold15976-augustus-gene-0.4, g65173, g49387, g45144, g2494,
g43779, g19979, g55790, maker-scaffold01461-augustus-gene-0.25, maker-scaffold39464-augustus-gene-0.2, g6021, augustus_masked-scaffold13929-abinit-gene-0.0, g50782, maker-scaffold00263-augustus-gene-0.31, g28000, g60327, g21457, g50988, g75142, g13456, g59359, g15556, g16041, g58399, g48380, g21496, g27142, g40757, g67014, maker-scaffold00882-snap-gene-0.45,
maker-scaffold14923-snap-gene-0.10, g76429, g20351, g1534, g52216, g58613, maker-scaffold00825-augustus-gene-0.42, g32994, g47690, maker-scaffold11977-snap-gene-0.9, g10868, g75559, g36226, g25630, maker-scaffold28836-snap-gene-0.0, g43557, g17378, g68593, maker-scaffold11570-augustus-gene-0.6, maker-scaffold08676-snap-gene-0.16, g47401, maker-scaffold23759-augustus-gene-0.2, maker-scaffold02206-snap-gene-0.16, g55363, maker-scaffold01846-snap-gene-0.48,
g41103, maker-scaffold02893-snap-gene-0.48, augustus_masked-scaffold10123-abinit-gene-0.0, g59535, maker-scaffold21574-augustus-gene-0.3, g30140, g65989, g57433, snap_masked-scaffold02946-abinit-gene-0.12, g50736, g26115, g47884, g15505, g37015, g25484, g22303, g27826, g13168, g19514, g54086, g50095, g8733, g50763, g42128, g20005,
augustus_masked-scaffold06764-abinit-gene-0.1, g46573, g54473, g46703, g25712, maker-scaffold21923-augustus-gene-0.2, g12295, maker-scaffold12392-snap-gene-0.7, g73472, g59648, g29336, g58143, maker-scaffold02186-snap-gene-0.18, maker-scaffold00573-augustus-gene-0.31, g68066, g53012, g70585, g55065, g66591, maker-scaffold02143-snap-gene-0.30, augustus_masked-scaffold00422-abinit-gene-0.13, g46658, maker-scaffold08685-augustus-gene-0.8, g4833, g42931,
snap_masked-scaffold00558-abinit-gene-0.16, g77824, augustus_masked-scaffold10363-abinit-gene-0.0, g24979, g63200, maker-scaffold00432-snap-gene-0.40, g78582, g28024, g60843, maker-scaffold00191-augustus-gene-0.23, g24984, g48026, g27743, g18020, g40551, maker-scaffold01761-augustus-gene-0.25, g75154, g51217, augustus_masked-scaffold05655-abinit-gene-0.5, g42508, augustus_masked-scaffold07177-abinit-gene-0.1, g26314, maker-scaffold00441-augustus-gene-1.20, maker-scaffold07828-augustus-gene-0.15, g51955,
g9127, snap_masked-scaffold40443-abinit-gene-0.0, g67708, maker-scaffold16404-snap-gene-0.7, g3835, maker-scaffold07974-augustus-gene-0.6, maker-scaffold07478-augustus-gene-0.12, augustus_masked-scaffold06372-abinit-gene-0.0, g12412, g41743, g56658, g60628, g69027, g60108, g22347, g23025, g8292, g13325, g70955, augustus_masked-scaffold02679-abinit-gene-0.9, g12596, g28446, g53298, g44521, g66058,
maker-scaffold03309-snap-gene-0.30, g59630, g15238, g14724, g6421, snap_masked-scaffold16812-abinit-gene-0.7, g70058, maker-scaffold15930-augustus-gene-0.3, maker-scaffold22982-snap-gene-0.5, maker-scaffold00052-snap-gene-1.63, g40622, g30887, g36721, g52506, g36016, snap_masked-scaffold01542-abinit-gene-0.24, g35718, g24409, g56870, maker-scaffold04455-snap-gene-0.25, g64441, g9994, g57310, maker-scaffold05754-snap-gene-0.14, maker-scaffold13991-snap-gene-0.1,
snap_masked-scaffold18799-abinit-gene-0.1, g16208, g37638, g32239, g6011, augustus_masked-scaffold12062-abinit-gene-0.3, g9941, g35044, maker-scaffold11086-augustus-gene-0.10, maker-scaffold02341-snap-gene-0.22, g38680, maker-scaffold05314-augustus-gene-0.17, g706, g16210, augustus_masked-scaffold00563-abinit-gene-1.4, snap_masked-scaffold04309-abinit-gene-0.9, g79466, augustus_masked-scaffold01043-abinit-gene-0.5, maker-scaffold00308-augustus-gene-0.46, maker-scaffold02563-augustus-gene-0.14, g34894, augustus_masked-scaffold04000-abinit-gene-0.1, g64466, maker-scaffold01398-snap-gene-0.37, g30733,
maker-scaffold06398-augustus-gene-0.11, g10279, g61445, maker-scaffold00590-snap-gene-0.40, g21385, g55489, g31228, g44883, g65872, g8148, augustus_masked-scaffold00234-abinit-gene-0.9, snap_masked-scaffold00394-abinit-gene-0.18, g40602, augustus_masked-scaffold00018-abinit-gene-1.9, g13793, g266, augustus_masked-scaffold05507-abinit-gene-0.2, g47620, g64582, g63359, maker-scaffold00927-augustus-gene-0.51, g52044, maker-scaffold03545-augustus-gene-0.17, snap_masked-scaffold21601-abinit-gene-0.3, g12417,
g29725, g57690, g76487, g47716, g68512, maker-scaffold13706-augustus-gene-0.6, snap_masked-scaffold27849-abinit-gene-0.1, g30375, g51324, maker-scaffold05209-augustus-gene-0.13, g7848, g32008, g60285, augustus_masked-scaffold00499-abinit-gene-1.5, g28033, g42094, g27998, g25132, g48865, g47545, g40696, g7449, g14945, augustus_masked-scaffold02466-abinit-gene-0.2, g43518,
g68396, maker-scaffold00402-augustus-gene-1.22, g48161, g42558, g56022, g59975, g13537, g15391, g71526, g43357, g11804, g61199, maker-scaffold00674-augustus-gene-0.37, g19189, maker-scaffold00188-augustus-gene-1.32, g15044, g61900, g11853, g70659, g37775, g64697, g42081, maker-scaffold06395-snap-gene-0.12, g41971, g54318,
g19500, g34841, g57179, g62027, maker-scaffold01408-augustus-gene-0.29, maker-scaffold02615-snap-gene-0.33, g14118, g63442, g42138, g72670, augustus_masked-scaffold18080-abinit-gene-0.1, g62455, g26744, g19847, g55938, maker-scaffold00940-snap-gene-0.44, g43877, g17735, g21680, augustus_masked-scaffold06969-abinit-gene-0.1, g68682, g61945, g26752, g42080, g38605,
g30359, maker-scaffold08564-augustus-gene-0.13, g62461, g4240, g74208, augustus_masked-scaffold03196-abinit-gene-0.1, maker-scaffold02937-snap-gene-0.24, g41912, g12944, g39595, augustus_masked-scaffold13572-abinit-gene-0.2, g19676, g38709, g37092, snap_masked-scaffold22008-abinit-gene-0.4, g33698, augustus_masked-scaffold04946-abinit-gene-0.5, augustus_masked-scaffold21893-abinit-gene-0.1, g19285, maker-scaffold02644-augustus-gene-0.35, g28162, g12331, g3745, g7982, maker-scaffold03490-snap-gene-0.25,
g28542, g60838, g75986, g6162, g42937, maker-scaffold03991-augustus-gene-0.19, g61114, g28836, maker-scaffold00358-augustus-gene-1.16, g75253, g47254, g21066, g66104, g68257, g35976, maker-scaffold09424-augustus-gene-0.12, g52400, g5385, maker-scaffold01222-snap-gene-0.45, maker-scaffold16205-snap-gene-0.2, maker-scaffold00731-snap-gene-0.27, g63268, maker-scaffold04091-snap-gene-0.22, g1302, g13683,
augustus_masked-scaffold33831-abinit-gene-0.1, g75663, maker-scaffold04485-augustus-gene-0.12, snap_masked-scaffold01187-abinit-gene-0.13, g15495, maker-scaffold00064-snap-gene-0.36, maker-scaffold07443-augustus-gene-0.7, g73547, g20746, g19030, g35580, maker-scaffold00268-snap-gene-0.40, g18672, g59779, g59511, g17089, augustus_masked-scaffold02552-abinit-gene-0.0, g58209, snap_masked-scaffold03873-abinit-gene-0.18, g4323, g2788, g37703, g43780, g36161, maker-scaffold28973-augustus-gene-0.2,
augustus_masked-scaffold01342-abinit-gene-0.7, augustus_masked-scaffold10845-abinit-gene-0.0, g43006, maker-scaffold01487-augustus-gene-0.23, snap_masked-scaffold00298-abinit-gene-0.30, g30350, g57920, g70502, g10816, g38956, g64920, g32389, g48658, g26346, maker-scaffold02639-snap-gene-0.16, g22699, g17400, g8795, augustus_masked-scaffold00971-abinit-gene-0.7, g414, g41321, maker-scaffold14747-augustus-gene-0.5, augustus_masked-scaffold00587-abinit-gene-0.0, g55649, maker-scaffold08288-snap-gene-0.12,
g67289, g50119, g1129, g25776, g39950, g40493, g19283, g27722, g34441, maker-scaffold13887-snap-gene-0.3, g1621, g7625, g30152, augustus_masked-scaffold20835-abinit-gene-0.0, g50771, g44003, g14895, g61961, g56969, g62704, g12967, g75035, g74810, maker-scaffold03004-augustus-gene-0.14, g28735,
g55672, maker-scaffold00009-snap-gene-0.38, g12589, g52356, g8626, g37602, g43486, g7160, g76060, g476, g35070, maker-scaffold05014-augustus-gene-0.16, g1578, maker-scaffold01228-snap-gene-0.70, g800, maker-scaffold04241-snap-gene-0.21, g55023, g78583, g65098, g64570, augustus_masked-scaffold03307-abinit-gene-0.6, maker-scaffold08404-snap-gene-0.14, g56903, g5241, g69310,
g51754, augustus_masked-scaffold39595-abinit-gene-0.0, g68013, snap_masked-scaffold04021-abinit-gene-0.14, augustus_masked-scaffold21090-abinit-gene-0.1, maker-scaffold09423-augustus-gene-0.8, g47018, augustus_masked-scaffold05476-abinit-gene-0.4, g42876, g43939, augustus_masked-scaffold09155-abinit-gene-0.1, g41378, g53915, g54691, maker-scaffold10482-snap-gene-0.4, maker-scaffold01054-augustus-gene-0.40, g44417, g11409, g28759, maker-scaffold00823-augustus-gene-0.46, g56323, g10758, g59206, g35903, g32656,
maker-scaffold00368-snap-gene-0.41, g3482, g11888, g9587, g4518, g59703, maker-scaffold02489-augustus-gene-0.22, g68736, g39833, maker-scaffold00883-augustus-gene-0.27, g10005, g20754, g2223, g77473, maker-scaffold00372-augustus-gene-0.38, maker-scaffold10856-augustus-gene-0.10, g22100, augustus_masked-scaffold01346-abinit-gene-0.4, g66435, augustus_masked-scaffold16812-abinit-gene-0.0, maker-scaffold01292-augustus-gene-0.30, g43, g34522, augustus_masked-scaffold07269-abinit-gene-0.0, maker-scaffold07372-augustus-gene-0.8,
maker-scaffold03683-augustus-gene-0.24, maker-scaffold02367-augustus-gene-0.17, g60267, g47017, g40695, g40512, g15628, snap_masked-scaffold27308-abinit-gene-0.1, augustus_masked-scaffold00070-abinit-gene-0.21, g70610, g29151, g35372, g7037, g1612, g70869, g79318, g66722, g59650, g25352, g56834, g2240, maker-scaffold02980-augustus-gene-0.9, g62439, g45802, g43197,
g46084, augustus_masked-scaffold23919-abinit-gene-0.0, maker-scaffold06321-augustus-gene-0.13, g70134, augustus_masked-scaffold02806-abinit-gene-0.5, g34006, g56143, g59205, g66051, g35430, g34545, g5174, augustus_masked-scaffold10501-abinit-gene-0.0, g58220, g17255, augustus_masked-scaffold32043-abinit-gene-0.0, g34290, g10115, g28141, g48241, g62132, augustus_masked-scaffold05172-abinit-gene-0.0, g65304, maker-scaffold00595-snap-gene-0.30, g12917,
g70116, g25837, g69040, augustus_masked-scaffold08328-abinit-gene-0.0, g18721, g46748, augustus_masked-scaffold00368-abinit-gene-1.0, g35714, g32697, augustus_masked-scaffold00840-abinit-gene-0.6, g46250, g41200, g16954, g62729, g58161, g64053, g6724, g18504, g36552, g71562, g25710, g31546, g66812, g4502, augustus_masked-scaffold02107-abinit-gene-0.3,
g2383, maker-scaffold01361-augustus-gene-0.26, g63079, g76266, augustus_masked-scaffold27352-abinit-gene-0.0, maker-scaffold10215-augustus-gene-0.6, g28531, g65252, g61337, g47352, snap_masked-scaffold15484-abinit-gene-0.3, g17061, maker-scaffold00377-snap-gene-1.27, g17531, maker-scaffold02093-augustus-gene-0.35, g42846, maker-scaffold01385-augustus-gene-0.31, maker-scaffold01273-snap-gene-0.34, g68152, g2314, g78890, g52069, g75456, g42336, maker-scaffold10497-augustus-gene-0.7,
g28438, augustus_masked-scaffold16217-abinit-gene-0.3, g37968, g46239, g9559, g13645, g27106, g52005, g54386, g31368, augustus_masked-scaffold09572-abinit-gene-0.0, maker-scaffold00410-snap-gene-0.59, maker-scaffold03491-augustus-gene-0.25, maker-scaffold01058-snap-gene-0.34, g23537, g42744, g9498, g13413, snap_masked-scaffold02568-abinit-gene-0.23, g22483, maker-scaffold03901-snap-gene-0.21, maker-scaffold25212-snap-gene-0.4, snap_masked-scaffold04941-abinit-gene-0.12, g72525, maker-scaffold01219-snap-gene-0.24,
maker-scaffold02642-snap-gene-0.29, g1346, maker-scaffold16348-snap-gene-0.5, g46691, g35069, augustus_masked-scaffold09874-abinit-gene-0.3, g5189, g52314, g9002, g47729, g29777, g16815, g10845, augustus_masked-scaffold00974-abinit-gene-0.11, g63701, g1611, g79915, maker-scaffold07190-snap-gene-0.16, g64258, g24406, maker-scaffold08602-snap-gene-0.13, g13794, g38608, g69993, g32148,
g45625, g25548, snap_masked-scaffold03156-abinit-gene-0.13, g38704, snap_masked-scaffold03047-abinit-gene-0.14, g13049, g40243, snap_masked-scaffold06008-abinit-gene-0.13, g17947, g48511, g51385, g61135, g75723, g6156, maker-scaffold01425-augustus-gene-0.43, g72413, g58642, g44569, g47625, maker-scaffold01721-augustus-gene-0.22, g66414, g28505, g27618, snap_masked-scaffold07236-abinit-gene-0.5, maker-scaffold00760-snap-gene-0.43,
g1443, g54251, g46255, g57148, g67596, g63024, g11960, g21990, g13668, g23757, maker-scaffold08111-snap-gene-0.10, snap_masked-scaffold18444-abinit-gene-0.3, g57422, g29821, g26743, g12302, g4082, g17046, maker-scaffold01207-augustus-gene-0.36, g27706, g44900, g35798, augustus_masked-scaffold15004-abinit-gene-0.1, g16532, g6210,
g11685, g56637, snap_masked-scaffold02239-abinit-gene-0.14, g63535, g31688, g33825, augustus_masked-scaffold02900-abinit-gene-0.6, g79203, g5272, g8365, g43029, g18450, g6605, augustus_masked-scaffold00900-abinit-gene-0.11, g943, g67220, g28649, g55360, g52302, g68043, maker-scaffold02505-augustus-gene-0.20, g50737, augustus_masked-scaffold00517-abinit-gene-0.6, augustus_masked-scaffold07411-abinit-gene-0.3, g66604,
g33318, maker-scaffold07833-snap-gene-0.15, g49915, g42424, maker-scaffold01378-augustus-gene-0.24, g14327, g7503, g36393, g13507, g61050, g70842, maker-scaffold13480-augustus-gene-0.8, maker-scaffold03331-augustus-gene-0.17, snap_masked-scaffold11460-abinit-gene-0.6, g27514, maker-scaffold00732-snap-gene-0.52, maker-scaffold03603-snap-gene-0.25, g27710, g66774, g67203, g46253, maker-scaffold02583-augustus-gene-0.30, maker-scaffold04176-snap-gene-0.23, augustus_masked-scaffold02298-abinit-gene-0.1, augustus_masked-scaffold07951-abinit-gene-0.4,
g21842, maker-scaffold04977-augustus-gene-0.13, g60302, g300, maker-scaffold00130-augustus-gene-0.27, g79158, g73592, g73555, g25442, g34419, g38726, maker-scaffold00180-augustus-gene-1.13, g30223, g55791, augustus_masked-scaffold02946-abinit-gene-0.6
